Menaquinone biosynthesis in Paenarthrobacter nitroguajacolicus

Class: Quinol/quinone metabolism. Proteins placed by automatic annotation (unreviewed entries).

Sub-pathway: menaquinol from 1,4-dihydroxy-2-naphthoate
Step 1 of 2: 1,4-dihydroxy-2-naphthoate polyprenyltransferase (EC 2.5.1.74). Genes: menA (FQP90_12455, A0A558GZZ0)
  an all-trans-polyprenyl diphosphate + 1,4-dihydroxy-2-naphthoate + H(+) = a 2-demethylmenaquinol + CO2 + diphosphate [RHEA:26478]
Step 2 of 2: demethylmenaquinone methyltransferase (EC 2.1.1.163). Genes: menG (FQP90_11820, A0A558GZL7)
  a 2-demethylmenaquinol + S-adenosyl-L-methionine = a menaquinol + S-adenosyl-L-homocysteine + H(+) [RHEA:42640]

Not placed at a step:
Member: o-succinylbenzoate synthase (EC 4.2.1.113). Genes: menC (FQP90_11860, A0A558GZQ2)
  (1R,6R)-6-hydroxy-2-succinyl-cyclohexa-2,4-diene-1-carboxylate = 2-succinylbenzoate + H2O [RHEA:10196]
Member: 2-succinyl-5-enolpyruvyl-6-hydroxy-3-cyclohexene-1-carboxylic-acid synthase (EC 2.2.1.9). Genes: menD (FQP90_11850, A0A558GZM5)
  isochorismate + 2-oxoglutarate + H(+) = 5-enolpyruvoyl-6-hydroxy-2-succinyl-cyclohex-3-ene-1-carboxylate + CO2 [RHEA:25593]
Member: 1,4-dihydroxy-2-naphthoyl-CoA synthase (EC 4.1.3.36). Genes: menB (FQP90_12445, A0A558GZY6)
  2-succinylbenzoyl-CoA + H(+) = 1,4-dihydroxy-2-naphthoyl-CoA + H2O [RHEA:26562]
